Serotonin biosynthesis in Hemiprocne comata

Class: Aromatic compound metabolism. Proteins placed by automatic annotation (unreviewed entries).

Sub-pathway: serotonin from L-tryptophan
Step 1 of 2: tryptophan 5-monooxygenase (EC 1.14.16.4). Genes: Tph1 (HEMCOM_R12240, A0A7K9DK35), Tph2 (HEMCOM_R09427, A0A7K9DLA1)
  (6R)-L-erythro-5,6,7,8-tetrahydrobiopterin + L-tryptophan + O2 = 5-hydroxy-L-tryptophan + (4aS,6R)-4a-hydroxy-L-erythro-5,6,7,8-tetrahydrobiopterin [RHEA:16709]
